# Ptprh
Organism: Mus musculus (translated from human by orthology)
Identifier: E9Q0N2
Protein name: Receptor-type tyrosine-protein phosphatase H

Regulation collected from pathway and interaction resources:
Bcar1 (Breast cancer anti-estrogen resistance protein 1) inhibits Ptprh [Adhesome, HPRD; PMID 11278335]
Lck (Proto-oncogene tyrosine-protein kinase LCK) acts on Ptprh [HPRD, NetPath, PhosphoPoint, SPIKE, Wang; PMID 12837766]
Mapk1 (Mitogen-activated protein kinase 1) acts on Ptprh [Adhesome, HPRD, KEGG, PhosphoPoint; PMID 11278335]
Ptk2 (Focal adhesion kinase 1) inhibits Ptprh [Adhesome, HPRD, PhosphoPoint; PMID 11278335]
Src (Proto-oncogene tyrosine-protein kinase Src) inhibits Ptprh [Adhesome; PMID 15850787]